L-methionine biosynthesis via de novo pathway in Lysinibacillus odysseyi 34hs-1 = NBRC 100172

Class: Amino-acid biosynthesis. Proteins placed by automatic annotation (unreviewed entries).

Sub-pathway: L-homoserine from L-aspartate
Step 1 of 3: aspartate kinase (EC 2.7.2.4). Genes: CD32_20665 (A0A0A3IAG1)
  L-aspartate + ATP = 4-phospho-L-aspartate + ADP [RHEA:23776]
Step 2 of 3: aspartate-semialdehyde dehydrogenase (EC 1.2.1.11). Genes: asd (CD32_06180, A0A0A3INW0)
  L-aspartate 4-semialdehyde + phosphate + NADP(+) = 4-phospho-L-aspartate + NADPH + H(+) [RHEA:24284]
Step 3 of 3: homoserine dehydrogenase (EC 1.1.1.3). Genes: CD32_08490 (A0A0A3IM74)
  L-homoserine + NADP(+) = L-aspartate 4-semialdehyde + NADPH + H(+) [RHEA:15761]

Sub-pathway: L-methionine from L-homocysteine (MetH route)
Step 1 of 1: methionine synthase (EC 2.1.1.13). Genes: CD32_03625 (A0A0A3JK77)
  (6S)-5-methyl-5,6,7,8-tetrahydrofolate + L-homocysteine = (6S)-5,6,7,8-tetrahydrofolate + L-methionine [RHEA:11172]

Sub-pathway: O-acetyl-L-homoserine from L-homoserine
Step 1 of 1: homoserine O-acetyltransferase (EC 2.3.1.31). Genes: metAA (CD32_21860, A0A0A3J4G6)
  L-homoserine + acetyl-CoA = O-acetyl-L-homoserine + CoA [RHEA:13701]
